Organism: Falsirhodobacter algicola. Proteins placed by automatic annotation (unreviewed entries).

Sub-pathway: D-alanine from L-alanine
Step 1 of 1: alanine racemase (EC 5.1.1.1). Genes: alr (GR316_00495, A0A8J8MRH9)
  L-alanine = D-alanine [RHEA:20249]

Pathway: D-alanine biosynthesis (amino-acid biosynthesis) in Falsirhodobacter algicola.
